Organism: Cardiobacterium hominis ATCC 15826. Proteins placed by automatic annotation (unreviewed entries).

Sub-pathway: phenylpyruvate from prephenate
Step 1 of 1: prephenate dehydratase (EC 4.2.1.51); chorismate mutase (EC 5.4.99.5). Genes: pheA (HMPREF0198_0958, C8N8Y0)
  prephenate + H(+) = 3-phenylpyruvate + CO2 + H2O [RHEA:21648]
  chorismate = prephenate [RHEA:13897]

Pathway: L-phenylalanine biosynthesis (amino-acid biosynthesis) in Cardiobacterium hominis ATCC 15826.
